# Protein modification > glycosylation > N-linked glycosylation > paucimannosidic N-glycan formation

Organism: Solanum tuberosum
Source: MapMan bin assignment (PLAZA 5.0)

Protein modification > glycosylation > N-linked glycosylation > paucimannosidic N-glycan formation > beta-N-acetylhexosaminidase (HEXO) (2):
- LOC102589156 (beta-hexosaminidase 2)
- LOC102599076 (beta-hexosaminidase 3)

Identifier: 18.1.1.7
Parent bin: Protein modification > glycosylation > N-linked glycosylation
Child terms with annotated genes: Protein modification > glycosylation > N-linked glycosylation > paucimannosidic N-glycan formation > beta-N-acetylhexosaminidase (HEXO) (2)
